Gut microbiome atlas model msp_1271: Glycolysis / Gluconeogenesis
Organism: unclassified Ruminococcus (metagenomic species pangenome msp_1271)
13 reactions.
The model file names no subsystems; reactions are grouped by the subsystem or pathway that their identifiers have in BiGG, VMH, KEGG or MetaCyc, so a group may be only a fragment of its pathway.

reaction | equation | compartment | EC | gene rule | PMID
rxn00175: Acetate:CoA ligase (AMP-forming) | ATP + CoA + Acetate + H+ → PPi + AMP + Acetyl-CoA | cytosol | 6.2.1.1 | - | -
rxn01871: acetyl-CoA:enzyme N6-(dihydrolipoyl)lysine S-acetyltransferase | Acetyl-CoA + Dihydrolipoamide ⇌ CoA + S-Acetyldihydrolipoamide | cytosol | 2.3.1.12 | - | -
rxn00305: GTP:oxaloacetate carboxy-lyase (transphosphorylating) | Oxaloacetate + GTP + H+ → CO2 + GDP + Phosphoenolpyruvate | cytosol | 4.1.1.32 | - | -
rxn00148: ATP:pyruvate O2-phosphotransferase | ADP + Phosphoenolpyruvate → ATP + Pyruvate | cytosol | 2.7.1.40 | - | -
rxn00011: pyruvate:thiamin diphosphate acetaldehydetransferase | Pyruvate + TPP + H+ → CO2 + 2-Hydroxyethyl-ThPP | cytosol | 1.2.4.1, 2.2.1.6, 4.1.1.1 | - | -
rxn13974: pyruvate:ferredoxin 2-oxidoreductase (CoA-acetylating) | CoA + Pyruvate + 2 Oxidizedferredoxin → CO2 + Acetyl-CoA + 2 H+ + 2 Reducedferredoxin | cytosol | 1.2.7.1 | - | -
rxn00459: 2-Phospho-D-glycerate hydro-lyase | 2-Phospho-D-glycerate ⇌ H2O + Phosphoenolpyruvate | cytosol | 4.2.1.11 | - | -
rxn00519: ITP:oxaloacetate carboxy-lyase (transphosphorylating) | Oxaloacetate + H+ + ITP → CO2 + Phosphoenolpyruvate + IDP | cytosol | 4.1.1.32 | - | -
rxn00543: Ethanol:NAD+ oxidoreductase | NAD + Ethanol ⇌ NADH + H+ + Acetaldehyde | cytosol | 1.1.1.1, 1.1.1.71 | - | -
rxn01171: alpha-D-Glucose 1-epimerase | D-Glucose ⇌ beta-D-Glucose | cytosol | 5.1.3.3 | - | -
rxn06231: Protein-N(pai)-phosphohistidine:sugar N(pai)-phosphotransferase | D-Glucose + H+ + Protein N-pros-phosphohistidine → D-glucose-6-phosphate + Protein histidine | cytosol | 2.7.1.69 | - | -
rxn01977: alpha-D-Glucose 6-phosphate ketol-isomerase | D-glucose-6-phosphate ⇌ beta-D-Glucose 6-phosphate | cytosol | 5.1.3.15, 5.3.1.9 | - | -
rxn02380: beta-D-Glucose 6-phosphate ketol-isomerase | beta-D-Glucose 6-phosphate ⇌ D-fructose-6-phosphate | cytosol | 5.3.1.9 | - | -